A KEGG organism pathway
Organism: Alexandromys fortis (reed vole) (Eukaryotes > Animals > Mammals > Rodents)
The steps and any description are KEGG's general ones. This genome's genes are matched to them by orthology.

## Reaction sequence 1
Step 1: Palmitoyl-CoA => trans-Hexadec-2-enoyl-CoA. Palmitoyl-CoA + FAD <=> trans-Hexadec-2-enoyl-CoA + FADH2 (R01279, EC 1.3.3.6, 1.3.8.7, 1.3.8.8, 1.3.8.9). Catalysed by acyl-CoA oxidase: Acox1 (126500548), Acox3 (126500818); acyl-CoA dehydrogenase: Acadm (126506150); long-chain-acyl-CoA dehydrogenase: Acadl (126508805); very long chain acyl-CoA dehydrogenase: Acadvl (126513897).
Step 2: trans-Hexadec-2-enoyl-CoA <=> (S)-3-Hydroxyhexadecanoyl-CoA. (S)-3-Hydroxyhexadecanoyl-CoA <=> trans-Hexadec-2-enoyl-CoA + H2O (R04738, EC 4.2.1.17). Catalysed by enoyl-CoA hydratase: Echs1 (126498464); enoyl-CoA hydratase / 3-hydroxyacyl-CoA dehydrogenase / 3,2-trans-enoyl-CoA isomerase: Ehhadh (126504179); enoyl-CoA hydratase / long-chain 3-hydroxyacyl-CoA dehydrogenase: Hadha (126490728).
Step 3: (S)-3-Hydroxyhexadecanoyl-CoA <=> 3-Oxopalmitoyl-CoA. (S)-3-Hydroxyhexadecanoyl-CoA + NAD+ <=> 3-Oxopalmitoyl-CoA + NADH + H+ (R04737, EC 1.1.1.211, 1.1.1.35). Catalysed by 3-hydroxyacyl-CoA dehydrogenase: Hadh (126498137); enoyl-CoA hydratase / 3-hydroxyacyl-CoA dehydrogenase / 3,2-trans-enoyl-CoA isomerase: Ehhadh; enoyl-CoA hydratase / long-chain 3-hydroxyacyl-CoA dehydrogenase: Hadha.
Step 4: 3-Oxopalmitoyl-CoA <=> Tetradecanoyl-CoA + Acetyl-CoA. Tetradecanoyl-CoA + Acetyl-CoA <=> CoA + 3-Oxopalmitoyl-CoA (R03991, EC 2.3.1.16). Catalysed by acetyl-CoA acyltransferase 2: Acaa2 (126507317); acetyl-CoA acyltransferase: Hadhb (126490741); acetyl-CoA acyltransferase 1: 126501080, 126501131.
Step 5: Tetradecanoyl-CoA => trans-Tetradec-2-enoyl-CoA. Tetradecanoyl-CoA + FAD <=> trans-Tetradec-2-enoyl-CoA + FADH2 (R03990, EC 1.3.3.6, 1.3.8.7, 1.3.8.8, 1.3.8.9). Catalysed by acyl-CoA oxidase: Acox1, Acox3; acyl-CoA dehydrogenase: Acadm; long-chain-acyl-CoA dehydrogenase: Acadl; very long chain acyl-CoA dehydrogenase: Acadvl.
Step 6: trans-Tetradec-2-enoyl-CoA <=> (S)-3-Hydroxytetradecanoyl-CoA. (S)-3-Hydroxytetradecanoyl-CoA <=> trans-Tetradec-2-enoyl-CoA + H2O (R04740, EC 4.2.1.17). Catalysed by enoyl-CoA hydratase: Echs1; enoyl-CoA hydratase / 3-hydroxyacyl-CoA dehydrogenase / 3,2-trans-enoyl-CoA isomerase: Ehhadh; enoyl-CoA hydratase / long-chain 3-hydroxyacyl-CoA dehydrogenase: Hadha.
Step 7: (S)-3-Hydroxytetradecanoyl-CoA <=> 3-Oxotetradecanoyl-CoA. (S)-3-Hydroxytetradecanoyl-CoA + NAD+ <=> 3-Oxotetradecanoyl-CoA + NADH (R04739, EC 1.1.1.211, 1.1.1.35). Catalysed by 3-hydroxyacyl-CoA dehydrogenase: Hadh; enoyl-CoA hydratase / 3-hydroxyacyl-CoA dehydrogenase / 3,2-trans-enoyl-CoA isomerase: Ehhadh; enoyl-CoA hydratase / long-chain 3-hydroxyacyl-CoA dehydrogenase: Hadha.
Step 8: 3-Oxotetradecanoyl-CoA <=> Lauroyl-CoA + Acetyl-CoA. Lauroyl-CoA + Acetyl-CoA <=> CoA + 3-Oxotetradecanoyl-CoA (R03858, EC 2.3.1.16). Catalysed by acetyl-CoA acyltransferase 2: Acaa2; acetyl-CoA acyltransferase: Hadhb; acetyl-CoA acyltransferase 1: 126501080, 126501131.
Step 9: Lauroyl-CoA => 2-trans-Dodecenoyl-CoA. Lauroyl-CoA + FAD <=> 2-trans-Dodecenoyl-CoA + FADH2 (R03857, EC 1.3.3.6, 1.3.8.7, 1.3.8.8). Catalysed by acyl-CoA oxidase: Acox1, Acox3; acyl-CoA dehydrogenase: Acadm; long-chain-acyl-CoA dehydrogenase: Acadl.
Step 10: 2-trans-Dodecenoyl-CoA <=> (S)-3-Hydroxydodecanoyl-CoA. (S)-3-Hydroxydodecanoyl-CoA <=> 2-trans-Dodecenoyl-CoA + H2O (R04170, EC 4.2.1.17). Catalysed by enoyl-CoA hydratase: Echs1; enoyl-CoA hydratase / 3-hydroxyacyl-CoA dehydrogenase / 3,2-trans-enoyl-CoA isomerase: Ehhadh; enoyl-CoA hydratase / long-chain 3-hydroxyacyl-CoA dehydrogenase: Hadha.
Step 11: (S)-3-Hydroxydodecanoyl-CoA <=> 3-Oxododecanoyl-CoA. (S)-3-Hydroxydodecanoyl-CoA + NAD+ <=> 3-Oxododecanoyl-CoA + NADH + H+ (R04741, EC 1.1.1.211, 1.1.1.35). Catalysed by 3-hydroxyacyl-CoA dehydrogenase: Hadh; enoyl-CoA hydratase / 3-hydroxyacyl-CoA dehydrogenase / 3,2-trans-enoyl-CoA isomerase: Ehhadh; enoyl-CoA hydratase / long-chain 3-hydroxyacyl-CoA dehydrogenase: Hadha.
Step 12: 3-Oxododecanoyl-CoA <=> Decanoyl-CoA + Acetyl-CoA. Decanoyl-CoA + Acetyl-CoA <=> CoA + 3-Oxododecanoyl-CoA (R04742, EC 2.3.1.16). Catalysed by acetyl-CoA acyltransferase 2: Acaa2; acetyl-CoA acyltransferase: Hadhb; acetyl-CoA acyltransferase 1: 126501080, 126501131.
Step 13: Decanoyl-CoA => trans-Dec-2-enoyl-CoA. Decanoyl-CoA + FAD <=> trans-Dec-2-enoyl-CoA + FADH2 (R04754, EC 1.3.3.6, 1.3.8.7, 1.3.8.8). Catalysed by acyl-CoA oxidase: Acox1, Acox3; acyl-CoA dehydrogenase: Acadm; long-chain-acyl-CoA dehydrogenase: Acadl.
Step 14: trans-Dec-2-enoyl-CoA <=> (S)-Hydroxydecanoyl-CoA. (S)-Hydroxydecanoyl-CoA <=> trans-Dec-2-enoyl-CoA + H2O (R04744, EC 4.2.1.17). Catalysed by enoyl-CoA hydratase: Echs1; enoyl-CoA hydratase / 3-hydroxyacyl-CoA dehydrogenase / 3,2-trans-enoyl-CoA isomerase: Ehhadh; enoyl-CoA hydratase / long-chain 3-hydroxyacyl-CoA dehydrogenase: Hadha.
Step 15: (S)-Hydroxydecanoyl-CoA <=> 3-Oxodecanoyl-CoA. (S)-Hydroxydecanoyl-CoA + NAD+ <=> 3-Oxodecanoyl-CoA + NADH + H+ (R04743, EC 1.1.1.211, 1.1.1.35). Catalysed by 3-hydroxyacyl-CoA dehydrogenase: Hadh; enoyl-CoA hydratase / 3-hydroxyacyl-CoA dehydrogenase / 3,2-trans-enoyl-CoA isomerase: Ehhadh; enoyl-CoA hydratase / long-chain 3-hydroxyacyl-CoA dehydrogenase: Hadha.
Step 16: 3-Oxodecanoyl-CoA <=> Octanoyl-CoA + Acetyl-CoA. Octanoyl-CoA + Acetyl-CoA <=> CoA + 3-Oxodecanoyl-CoA (R03778, EC 2.3.1.16). Catalysed by acetyl-CoA acyltransferase 2: Acaa2; acetyl-CoA acyltransferase: Hadhb; acetyl-CoA acyltransferase 1: 126501080, 126501131.
Step 17: Octanoyl-CoA => trans-Oct-2-enoyl-CoA. Octanoyl-CoA + FAD <=> trans-Oct-2-enoyl-CoA + FADH2 (R03777, EC 1.3.3.6, 1.3.8.7, 1.3.8.8). Catalysed by acyl-CoA oxidase: Acox1, Acox3; acyl-CoA dehydrogenase: Acadm; long-chain-acyl-CoA dehydrogenase: Acadl.
Step 18: trans-Oct-2-enoyl-CoA <=> (S)-3-Hydroxyoctanoyl-CoA. (S)-3-Hydroxyoctanoyl-CoA <=> trans-Oct-2-enoyl-CoA + H2O (R04746, EC 4.2.1.17). Catalysed by enoyl-CoA hydratase: Echs1; enoyl-CoA hydratase / 3-hydroxyacyl-CoA dehydrogenase / 3,2-trans-enoyl-CoA isomerase: Ehhadh; enoyl-CoA hydratase / long-chain 3-hydroxyacyl-CoA dehydrogenase: Hadha.
Step 19: (S)-3-Hydroxyoctanoyl-CoA <=> 3-Oxooctanoyl-CoA. (S)-3-Hydroxyoctanoyl-CoA + NAD+ <=> 3-Oxooctanoyl-CoA + NADH + H+ (R04745, EC 1.1.1.211, 1.1.1.35). Catalysed by 3-hydroxyacyl-CoA dehydrogenase: Hadh; enoyl-CoA hydratase / 3-hydroxyacyl-CoA dehydrogenase / 3,2-trans-enoyl-CoA isomerase: Ehhadh; enoyl-CoA hydratase / long-chain 3-hydroxyacyl-CoA dehydrogenase: Hadha.
Step 20: 3-Oxooctanoyl-CoA <=> Hexanoyl-CoA + Acetyl-CoA. Hexanoyl-CoA + Acetyl-CoA <=> CoA + 3-Oxooctanoyl-CoA (R04747, EC 2.3.1.16). Catalysed by acetyl-CoA acyltransferase 2: Acaa2; acetyl-CoA acyltransferase: Hadhb; acetyl-CoA acyltransferase 1: 126501080, 126501131.
Step 21: Hexanoyl-CoA => trans-Hex-2-enoyl-CoA. Hexanoyl-CoA + FAD <=> trans-Hex-2-enoyl-CoA + FADH2 (R04751, EC 1.3.3.6, 1.3.8.1, 1.3.8.5, 1.3.8.7, 1.3.8.8). Catalysed by acyl-CoA oxidase: Acox1, Acox3; butyryl-CoA dehydrogenase: Acads (126494301); acyl-CoA dehydrogenase: Acadm; long-chain-acyl-CoA dehydrogenase: Acadl; short-chain 2-methylacyl-CoA dehydrogenase: Acadsb (126498536).
Step 22: trans-Hex-2-enoyl-CoA <=> (S)-Hydroxyhexanoyl-CoA. (S)-Hydroxyhexanoyl-CoA <=> trans-Hex-2-enoyl-CoA + H2O (R04749, EC 4.2.1.17). Catalysed by enoyl-CoA hydratase: Echs1; enoyl-CoA hydratase / 3-hydroxyacyl-CoA dehydrogenase / 3,2-trans-enoyl-CoA isomerase: Ehhadh; enoyl-CoA hydratase / long-chain 3-hydroxyacyl-CoA dehydrogenase: Hadha.
Step 23: (S)-Hydroxyhexanoyl-CoA <=> 3-Oxohexanoyl-CoA. (S)-Hydroxyhexanoyl-CoA + NAD+ <=> 3-Oxohexanoyl-CoA + NADH + H+ (R04748, EC 1.1.1.211, 1.1.1.35). Catalysed by 3-hydroxyacyl-CoA dehydrogenase: Hadh; enoyl-CoA hydratase / 3-hydroxyacyl-CoA dehydrogenase / 3,2-trans-enoyl-CoA isomerase: Ehhadh; enoyl-CoA hydratase / long-chain 3-hydroxyacyl-CoA dehydrogenase: Hadha.
Step 24: 3-Oxohexanoyl-CoA <=> Butanoyl-CoA + Acetyl-CoA. Acetyl-CoA + Butanoyl-CoA <=> CoA + 3-Oxohexanoyl-CoA (R01177, EC 2.3.1.16, 2.3.1.9). Catalysed by acetyl-CoA C-acetyltransferase: Acat1 (126486913), Acat2 (126497566); acetyl-CoA acyltransferase 2: Acaa2; acetyl-CoA acyltransferase: Hadhb; acetyl-CoA acyltransferase 1: 126501080, 126501131.
Step 25: Butanoyl-CoA => Crotonoyl-CoA. Butanoyl-CoA + FAD <=> FADH2 + Crotonoyl-CoA (R01175, EC 1.3.3.6, 1.3.8.1, 1.3.8.7). Catalysed by acyl-CoA oxidase: Acox1, Acox3; butyryl-CoA dehydrogenase: Acads; acyl-CoA dehydrogenase: Acadm; short-chain 2-methylacyl-CoA dehydrogenase: Acadsb.
Step 26: Crotonoyl-CoA <=> (S)-3-Hydroxybutanoyl-CoA. (S)-3-Hydroxybutanoyl-CoA <=> Crotonoyl-CoA + H2O (R03026, EC 4.2.1.17). Catalysed by enoyl-CoA hydratase: Echs1; enoyl-CoA hydratase / 3-hydroxyacyl-CoA dehydrogenase / 3,2-trans-enoyl-CoA isomerase: Ehhadh; enoyl-CoA hydratase / long-chain 3-hydroxyacyl-CoA dehydrogenase: Hadha.
Step 27: (S)-3-Hydroxybutanoyl-CoA <=> Acetoacetyl-CoA. (S)-3-Hydroxybutanoyl-CoA + NAD+ <=> Acetoacetyl-CoA + NADH + H+ (R01975, EC 1.1.1.35). Catalysed by 3-hydroxyacyl-CoA dehydrogenase: Hadh; enoyl-CoA hydratase / 3-hydroxyacyl-CoA dehydrogenase / 3,2-trans-enoyl-CoA isomerase: Ehhadh.
Step 28: Acetoacetyl-CoA <=> Acetyl-CoA. 2 Acetyl-CoA <=> CoA + Acetoacetyl-CoA (R00238, EC 2.3.1.16, 2.3.1.9). Catalysed by acetyl-CoA C-acetyltransferase: Acat1, Acat2; acetyl-CoA acyltransferase 2: Acaa2; acetyl-CoA acyltransferase: Hadhb; acetyl-CoA acyltransferase 1: 126501080, 126501131.

## Further reactions
  Hexadecanoic acid <=> Palmitoyl-CoA. ATP + Hexadecanoic acid + CoA <=> AMP + Palmitoyl-CoA + Diphosphate (R01280, EC 6.2.1.3). Catalysed by long-chain-fatty-acid---CoA ligase: Acsl4 (126489638), Acsl1 (126504744), Acsl5 (126505026), Acsl6 (126510933), Acsl3 (126512958); long-chain-fatty-acid---CoA ligase: Acsbg1 (126486894), Acsbg2 (126490353), 126490355.
  L-Palmitoylcarnitine => Palmitoyl-CoA. Palmitoyl-CoA + L-Carnitine <=> CoA + L-Palmitoylcarnitine (R01923, EC 2.3.1.21). Catalysed by carnitine O-palmitoyltransferase 1, liver isoform: Cpt1a (126498390); carnitine O-palmitoyltransferase 2: Cpt2 (126497994); carnitine O-palmitoyltransferase 1, muscle isoform: Cpt1b (126493333); carnitine O-palmitoyltransferase 1, brain isoform: Cpt1c (126488168).
  Glutaryl-CoA => Crotonoyl-CoA. Glutaryl-CoA + FAD <=> FADH2 + Crotonoyl-CoA + CO2 (R02487, EC 1.3.8.6). Catalysed by glutaryl-CoA dehydrogenase: Gcdh (126487777).
  cis,cis-3,6-Dodecadienoyl-CoA <=> trans,cis-Lauro-2,6-dienoyl-CoA (R04756, EC 5.3.3.8). Catalysed by enoyl-CoA hydratase / 3-hydroxyacyl-CoA dehydrogenase / 3,2-trans-enoyl-CoA isomerase: Ehhadh; Delta3-Delta2-enoyl-CoA isomerase: Eci1 (126488272); Delta3-Delta2-enoyl-CoA isomerase: Eci2 (126501595).
  Primary alcohol <=> Aldehyde. Primary alcohol + NAD+ <=> Aldehyde + NADH + H+ (R00623, EC 1.1.1.1). Catalysed by S-(hydroxymethyl)glutathione dehydrogenase / alcohol dehydrogenase: 126488347, 126512462; alcohol dehydrogenase 1/7: 126488345, 126491271, Adh7 (126491273), 126496003; alcohol dehydrogenase 6: 126488339; alcohol dehydrogenase 4: Adh4 (126488344).
  Aldehyde <=> Fatty acid. Aldehyde + NAD+ + H2O <=> Fatty acid + NADH + H+ (R00631, EC 1.2.1.3). Catalysed by aldehyde dehydrogenase (NAD+): Aldh1b1 (126509875), Aldh2 (126511638), Aldh3a2 (126514623); aldehyde dehydrogenase family 9 member A1: Aldh9a1 (126511267); aldehyde dehydrogenase family 7 member A1: Aldh7a1 (126487857).
  Fatty acid => omega-Hydroxy fatty acid. Fatty acid + Oxygen + [Reduced NADPH---hemoprotein reductase] <=> omega-Hydroxy fatty acid + [Oxidized NADPH---hemoprotein reductase] + H2O (R01348, EC 1.14.14.80). Catalysed by long-chain fatty acid omega-monooxygenase: Cyp2u1 (126502840); long-chain fatty acid omega-monooxygenase: 126495749, 126495750, 126515836, 126515837.

The pathway described above: Fatty acid degradation - Alexandromys fortis (reed vole)
KEGG pathway mfot00071
Class: Metabolism > Lipid metabolism

## Modules complete in this genome
  beta-Oxidation, acyl-CoA synthesis (M00086)
  beta-Oxidation (M00087)
